MapMan bin: Protein biosynthesis > translation elongation > eEF2 mRNA-translocation factor activity > regulatory eEF2 diphthamide-modification > diphthamide biosynthesis co-chaperone (DPH4)
Species: Physcomitrium patens
Database: MapMan bin assignment (PLAZA 5.0)
Identifier: 17.5.2.2.4
Parent bin: Protein biosynthesis > translation elongation > eEF2 mRNA-translocation factor activity > regulatory eEF2 diphthamide-modification

Genes assigned to this bin (1):
- LOC112295003 (uncharacterized LOC112295003)
